Organism: Sphingomonas ginkgonis. Proteins placed by automatic annotation (unreviewed entries).

Sub-pathway: L-valine from pyruvate
Step 1 of 4: acetolactate synthase (EC 2.2.1.6). Genes: HMF7854_00515 (A0A3R9WN78)
  2 pyruvate + H(+) = (2S)-2-acetolactate + CO2 [RHEA:25249]
Step 2 of 4: ketol-acid reductoisomerase (NADP(+)) (EC 1.1.1.86); ketol-acid reductoisomerase [NAD(P)(+)] (EC 1.1.1.383). Genes: ilvC (HMF7854_10295, A0A3R9WT50)
  (2R)-2,3-dihydroxy-3-methylbutanoate + NADP(+) = (2S)-2-acetolactate + NADPH + H(+) [RHEA:22068]
Step 2 of 4: ketol-acid reductoisomerase (NADP(+)) (EC 1.1.1.86); ketol-acid reductoisomerase [NAD(P)(+)] (EC 1.1.1.383). Genes: ilvC (HMF7854_00510, A0A429V6A5)
  (2R)-2,3-dihydroxy-3-methylbutanoate + NADP(+) = (2S)-2-acetolactate + NADPH + H(+) [RHEA:22068]
  (2R,3R)-2,3-dihydroxy-3-methylpentanoate + NADP(+) = (S)-2-ethyl-2-hydroxy-3-oxobutanoate + NADPH + H(+) [RHEA:13493]
Step 3 of 4: dihydroxy-acid dehydratase (EC 4.2.1.9). Genes: ilvD (HMF7854_00505, A0A3R9YK96)
  (2R)-2,3-dihydroxy-3-methylbutanoate = 3-methyl-2-oxobutanoate + H2O [RHEA:24809]
  (2R,3R)-2,3-dihydroxy-3-methylpentanoate = (S)-3-methyl-2-oxopentanoate + H2O [RHEA:27694]
Step 4 of 4: branched-chain-amino-acid transaminase (EC 2.6.1.42). Genes: ilvE (HMF7854_06995, A0A429V9F5)
  L-isoleucine + 2-oxoglutarate = (S)-3-methyl-2-oxopentanoate + L-glutamate [RHEA:24801]
  L-valine + 2-oxoglutarate = 3-methyl-2-oxobutanoate + L-glutamate [RHEA:24813]
  L-leucine + 2-oxoglutarate = 4-methyl-2-oxopentanoate + L-glutamate [RHEA:18321]

Pathway: L-valine biosynthesis (amino-acid biosynthesis) in Sphingomonas ginkgonis.
